Hedgehog signaling pathway - fly - Monopterus albus (swamp eel)
KEGG pathway malb04341
Organism: Monopterus albus (swamp eel) (Eukaryotes > Animals > Fishes > other Teleostei)
Projected from a reference pathway through KEGG orthologs, so not all of it need apply to this organism.
Class: Environmental Information Processing > Signal transduction

Hedgehog (Hh) signaling plays essential roles in embryonic development and adult tissue homeostasis. It is first elucidated by genetic studies in Drosophila and the core of the Hh signaling pathway is conserved in evolution. The Hh signaling components include an important complex composed of Cos2, Fu, SuFu and Ci. In the absence of Hh, Ptc inhibits Smo and the complex promotes the formation of the Ci's repressor form CiR. In the presentation of Hh, binding Hh to Ptc relieves Smo repression, which results in Ci's activation and then the increased transcription of Hh target genes in the nucleus.

Interactions and regulation (reference wiring, genes placed by orthology):
* ptch1 inhibits smo.
* smurf2/smurf1 activates ptch1.
* stk36 inhibits sufu.
* grk5l group (grk5l, grk4, grk6, 109974760 [GRK4_5_6]) activates smo by phosphorylation.
* prkacab group (prkacab, prkacbb, prkacba, prkacaa) activates smo by phosphorylation.
* csnk1a1 group (csnk1a1, csnk1g2b, csnk1g1, csnk1e, 109971385 [CSNK1G], 109974648 [CSNK1E]) activates smo by phosphorylation.

Genes:
* gsk3ba (109965436): glycogen synthase kinase-3 beta isoform X1 [K03083; EC 2.7.11.26]
* skp1 (109966791): S-phase kinase-associated protein 1 [K03094]
* cul1 (109951060): cullin 1 [K03347]
* fbxw11 (109951205): F-box/WD repeat-containing protein 11 isoform X1 [K03362]
* rbx1 (109952664): E3 ubiquitin-protein ligase RBX1 [K03868; EC 2.3.2.32]
* prkacab (109952408): cAMP-dependent protein kinase catalytic subunit alpha [K04345; EC 2.7.11.11]
* prkacbb (109957708): cAMP-dependent protein kinase catalytic subunit beta [K04345; EC 2.7.11.11]
* prkacba (109958253): cAMP-dependent protein kinase catalytic subunit beta-like isoform X1 [K04345; EC 2.7.11.11]
* prkacaa (109965931): cAMP-dependent protein kinase catalytic subunit alpha [K04345; EC 2.7.11.11]
* bmp4 (109968000): bone morphogenetic protein 4 [K04662]
* smurf2 (109972001): E3 ubiquitin-protein ligase SMURF2 isoform X1 [K04678; EC 2.3.2.26]
* smurf1 (109972423): E3 ubiquitin-protein ligase SMURF1 isoform X1 [K04678; EC 2.3.2.26]
* ptch1 (109956558): patched 1 [K06225]
* smo (109959936): smoothened [K06226]
* stk36 (109959601): serine/threonine-protein kinase 36 [K06228; EC 2.7.11.1]
* sufu (109961107): suppressor of fused homolog isoform X1 [K06229]
* grk5l (109954945): G protein-coupled receptor kinase 5-like [K08291; EC 2.7.11.16]
* grk4 (109957868): G protein-coupled receptor kinase 4 isoform X1 [K08291; EC 2.7.11.16]
* grk6 (109968696): G protein-coupled receptor kinase 6 [K08291; EC 2.7.11.16]
* 109974760: G protein-coupled receptor kinase 5-like [K08291; EC 2.7.11.16]
* csnk1a1 (109966414): casein kinase I isoform X1 [K08957; EC 2.7.11.1]
* csnk1g2b (109961747): casein kinase I isoform X1 [K08958; EC 2.7.11.1]
* csnk1g1 (109963353): casein kinase I isoform X1 [K08958; EC 2.7.11.1]
* 109971385: casein kinase I-like isoform X1 [K08958; EC 2.7.11.1]
* csnk1e (109971855): casein kinase I-like isoform X1 [K08960; EC 2.7.11.1]
* 109974648: casein kinase I [K08960; EC 2.7.11.1]
* spopla (109957139): speckle-type POZ protein-like A [K10523]
* hhat (109961024): protein-cysteine N-palmitoyltransferase HHAT [K24678; EC 2.3.1.-]
* disp1 (109969794): protein dispatched 1 [K24680]
